Organism: Acinetobacter courvalinii. Proteins placed by automatic annotation (unreviewed entries).

Sub-pathway: UDP from UMP (UMPK route)
Step 1 of 1: UMP kinase (EC 2.7.4.22). Genes: pyrH (F888_02104, N9MAE3)
  UMP + ATP = UDP + ADP [RHEA:24400]

Sub-pathway: CTP from UDP
Step 2 of 2: CTP synthase (glutamine hydrolyzing) (EC 6.3.4.2). Genes: pyrG (F888_02360, N9PU42)
  UTP + L-glutamine + ATP + H2O = CTP + L-glutamate + ADP + phosphate + 2 H(+) [RHEA:26426]
  L-glutamine + H2O = L-glutamate + NH4(+) [RHEA:15889]
  UTP + NH4(+) + ATP = CTP + ADP + phosphate + 2 H(+) [RHEA:16597]

Pathway: CTP biosynthesis via de novo pathway (pyrimidine metabolism) in Acinetobacter courvalinii.
